Citrate cycle (TCA cycle) - Rhodoblastus sp. SSC7
KEGG pathway rhj00020
Organism: Rhodoblastus sp. SSC7 (Prokaryotes > Bacteria > Alphaproteobacteria > Rhodoblastus)
The steps and any description are KEGG's general ones. This genome's genes are matched to them by orthology.
Class: Metabolism > Carbohydrate metabolism

The citrate cycle (TCA cycle, Krebs cycle) is an important aerobic pathway for the final steps of the oxidation of carbohydrates and fatty acids. The cycle starts with acetyl-CoA, the activated form of acetate, derived from glycolysis and pyruvate oxidation for carbohydrates and from beta oxidation of fatty acids. The two-carbon acetyl group in acetyl-CoA is transferred to the four-carbon compound of oxaloacetate to form the six-carbon compound of citrate. In a series of reactions two carbons in citrate are oxidized to CO2 and the reaction pathway supplies NADH for use in the oxidative phosphorylation and other metabolic processes. The pathway also supplies important precursor metabolites including 2-oxoglutarate. At the end of the cycle the remaining four-carbon part is transformed back to oxaloacetate. According to the genome sequence data, many organisms seem to lack genes for the full cycle, but contain genes for specific segments.

[Citrate cycle (TCA cycle, Krebs cycle) (module M00009, complete in this genome)]
1) Acetyl-CoA + Oxaloacetate <=> Citrate. Citrate + CoA <=> Acetyl-CoA + H2O + Oxaloacetate (R00351, EC 2.3.3.1). Catalysed by citrate synthase: gltA (HZY79_13240).
2) Citrate <=> Isocitrate. Citrate <=> cis-Aconitate + H2O (R01325, EC 4.2.1.3). Catalysed by aconitate hydratase: acnA (HZY79_04625). Then: Isocitrate <=> cis-Aconitate + H2O (R01900, EC 4.2.1.3). Catalysed by aconitate hydratase: acnA. Alternatively: Citrate <=> Isocitrate (R01324, EC 4.2.1.3). Catalysed by aconitate hydratase: acnA.
3) Isocitrate => 2-Oxoglutarate. Isocitrate + NADP+ <=> Oxalosuccinate + NADPH + H+ (R01899, EC 1.1.1.42). Catalysed by isocitrate dehydrogenase: HZY79_11130. Then: Oxalosuccinate <=> 2-Oxoglutarate + CO2 (R00268, EC 1.1.1.42). Catalysed by isocitrate dehydrogenase: HZY79_11130. Alternatively: Isocitrate + NADP+ <=> 2-Oxoglutarate + CO2 + NADPH + H+ (R00267, EC 1.1.1.42). Catalysed by isocitrate dehydrogenase: HZY79_11130.
4) 2-Oxoglutarate + Enzyme N6-(lipoyl)lysine => [Dihydrolipoyllysine-residue succinyltransferase] S-succinyldihydrolipoyllysine. 2-Oxoglutarate + Thiamin diphosphate <=> 3-Carboxy-1-hydroxypropyl-ThPP + CO2 (R00621, EC 1.2.4.2). Catalysed by 2-oxoglutarate dehydrogenase E1 component: HZY79_06435. Then: 3-Carboxy-1-hydroxypropyl-ThPP + Enzyme N6-(lipoyl)lysine <=> [Dihydrolipoyllysine-residue succinyltransferase] S-succinyldihydrolipoyllysine + Thiamin diphosphate (R03316, EC 1.2.4.2). Catalysed by 2-oxoglutarate dehydrogenase E1 component: HZY79_06435. Alternatively: 2-Oxoglutarate + Enzyme N6-(lipoyl)lysine <=> [Dihydrolipoyllysine-residue succinyltransferase] S-succinyldihydrolipoyllysine + CO2 (R01700, EC 1.2.4.2). Catalysed by 2-oxoglutarate dehydrogenase E1 component: HZY79_06435.
5) [Dihydrolipoyllysine-residue succinyltransferase] S-succinyldihydrolipoyllysine <=> Succinyl-CoA + Enzyme N6-(dihydrolipoyl)lysine. Succinyl-CoA + Enzyme N6-(dihydrolipoyl)lysine <=> CoA + [Dihydrolipoyllysine-residue succinyltransferase] S-succinyldihydrolipoyllysine (R02570, EC 2.3.1.61). Catalysed by 2-oxoglutarate dehydrogenase E2 component (dihydrolipoamide succinyltransferase): odhB (HZY79_06440).
6) Enzyme N6-(dihydrolipoyl)lysine <=> Enzyme N6-(lipoyl)lysine. Enzyme N6-(dihydrolipoyl)lysine + NAD+ <=> Enzyme N6-(lipoyl)lysine + NADH + H+ (R07618, EC 1.8.1.4). Catalysed by dihydrolipoyl dehydrogenase: lpdA (HZY79_00840), HZY79_06450.
  Alternative to steps 4-5: 2-Oxoglutarate <=> Succinyl-CoA. 2 Reduced ferredoxin + Succinyl-CoA + CO2 + 2 H+ <=> 2 Oxidized ferredoxin + 2-Oxoglutarate + CoA (R01197, EC 1.2.7.11, 1.2.7.3). Catalysed by 2-oxoglutarate/2-oxoacid ferredoxin oxidoreductase subunit alpha: HZY79_05090; 2-oxoglutarate/2-oxoacid ferredoxin oxidoreductase subunit beta: HZY79_05095, HZY79_09480; 2-oxoglutarate ferredoxin oxidoreductase subunit gamma: HZY79_05100.
7) Succinyl-CoA <=> Succinate. ATP + Succinate + CoA <=> ADP + Orthophosphate + Succinyl-CoA (R00405, EC 6.2.1.5). Catalysed by succinyl-CoA synthetase alpha subunit: sucD (HZY79_06430); succinyl-CoA synthetase beta subunit: sucC (HZY79_06425). Alternatively: Succinyl-CoA + Acetate <=> Acetyl-CoA + Succinate (R10343, EC 2.8.3.18). Catalysed by succinyl-CoA:acetate CoA-transferase: HZY79_09580.
8) Succinate <=> Fumarate. Quinone + Succinate <=> Hydroquinone + Fumarate (R02164, EC 1.3.5.1). Catalysed by succinate dehydrogenase flavoprotein subunit: HZY79_05530; succinate dehydrogenase iron-sulfur subunit: HZY79_06385; succinate dehydrogenase cytochrome b subunit: sdhC (HZY79_05520).
9) Fumarate <=> (S)-Malate. (S)-Malate <=> Fumarate + H2O (R01082, EC 4.2.1.2). Catalysed by fumarate hydratase, class I: HZY79_02650; fumarate hydratase, class II: HZY79_08550.
10) (S)-Malate <=> Oxaloacetate. (S)-Malate + NAD+ <=> Oxaloacetate + NADH + H+ (R00342, EC 1.1.1.37). Catalysed by malate dehydrogenase: mdh (HZY79_06415).

[Pyruvate oxidation, pyruvate => acetyl-CoA (module M00307, complete in this genome)]
1) Pyruvate + Thiamin diphosphate => 2-(alpha-Hydroxyethyl)thiamine diphosphate. Pyruvate + Thiamin diphosphate <=> 2-(alpha-Hydroxyethyl)thiamine diphosphate + CO2 (R00014, EC 1.2.4.1). Catalysed by pyruvate dehydrogenase E1 component subunit alpha: HZY79_12880; pyruvate dehydrogenase E1 component: aceE (HZY79_00825).
2) 2-(alpha-Hydroxyethyl)thiamine diphosphate + Enzyme N6-(lipoyl)lysine <=> [Dihydrolipoyllysine-residue acetyltransferase] S-acetyldihydrolipoyllysine + Thiamin diphosphate (R03270, EC 1.2.4.1). Catalysed by pyruvate dehydrogenase E1 component subunit alpha: HZY79_12880; pyruvate dehydrogenase E1 component: aceE.
3) [Dihydrolipoyllysine-residue acetyltransferase] S-acetyldihydrolipoyllysine <=> Acetyl-CoA + Enzyme N6-(dihydrolipoyl)lysine. Acetyl-CoA + Enzyme N6-(dihydrolipoyl)lysine <=> CoA + [Dihydrolipoyllysine-residue acetyltransferase] S-acetyldihydrolipoyllysine (R02569, EC 2.3.1.12). Catalysed by pyruvate dehydrogenase E2 component (dihydrolipoyllysine-residue acetyltransferase): aceF (HZY79_00830).
  Alternative to steps 1-3: Pyruvate => Acetyl-CoA. Pyruvate + CoA + NAD+ <=> Acetyl-CoA + CO2 + NADH + H+ (R00209, EC 1.2.1.104). Catalysed by pyruvate dehydrogenase E1 component subunit alpha: HZY79_12880; pyruvate dehydrogenase E1 component: aceE; dihydrolipoyl dehydrogenase: lpdA, HZY79_06450; pyruvate dehydrogenase E2 component (dihydrolipoyllysine-residue acetyltransferase): aceF. Alternatively: 2 Reduced ferredoxin + Acetyl-CoA + CO2 + 2 H+ <=> 2 Oxidized ferredoxin + Pyruvate + CoA (R01196, EC 1.2.7.1, 1.2.7.11). Catalysed by pyruvate ferredoxin oxidoreductase alpha subunit: porA (HZY79_03645); pyruvate ferredoxin oxidoreductase beta subunit: HZY79_03650; pyruvate ferredoxin oxidoreductase gamma subunit: HZY79_03640; 2-oxoglutarate/2-oxoacid ferredoxin oxidoreductase subunit alpha: HZY79_05090; 2-oxoglutarate/2-oxoacid ferredoxin oxidoreductase subunit beta: HZY79_05095, HZY79_09480.
4) Enzyme N6-(dihydrolipoyl)lysine <=> Enzyme N6-(lipoyl)lysine. Reaction R07618 (lpdA, HZY79_06450), as in step 6 of module M00009.

[Further reactions]
  Oxaloacetate => Phosphoenolpyruvate. ATP + Oxaloacetate <=> ADP + Phosphoenolpyruvate + CO2 (R00341, EC 4.1.1.49). Catalysed by phosphoenolpyruvate carboxykinase (ATP): HZY79_01515.

[Compounds on the reference map, across all species]
Pyruvate; Acetyl-CoA; 2-Oxoglutarate; Oxaloacetate; Succinate; Thiamin diphosphate; Phosphoenolpyruvate; Succinyl-CoA; Fumarate; (S)-Malate; Citrate; Isocitrate; cis-Aconitate; 2-(alpha-Hydroxyethyl)thiamine diphosphate; Oxalosuccinate; 3-Carboxy-1-hydroxypropyl-ThPP; Enzyme N6-(lipoyl)lysine; Enzyme N6-(dihydrolipoyl)lysine; [Dihydrolipoyllysine-residue succinyltransferase] S-succinyldihydrolipoyllysine; [Dihydrolipoyllysine-residue acetyltransferase] S-acetyldihydrolipoyllysine

[Modules complete in this genome]
  Citrate cycle, first carbon oxidation, oxaloacetate => 2-oxoglutarate (M00010)
  Citrate cycle, second carbon oxidation, 2-oxoglutarate => oxaloacetate (M00011)
  Citrate cycle (TCA cycle, Krebs cycle) (M00009)
  Pyruvate oxidation, pyruvate => acetyl-CoA (M00307)

[Related pathways]
  Glycolysis / Gluconeogenesis; Fatty acid biosynthesis; Fatty acid degradation; Oxidative phosphorylation; Arginine biosynthesis; Alanine, aspartate and glutamate metabolism; Valine, leucine and isoleucine degradation; Tyrosine metabolism; D-Amino acid metabolism; Glyoxylate and dicarboxylate metabolism
